Osmoregulated periplasmic glucan (OPG) biosynthesis in Pseudomonas jessenii

Class: Glycan metabolism. Proteins placed by automatic annotation (unreviewed entries).

Other members. Genes: opgG (SAMN04490187_1301, A0A231G676), opgH (SAMN04490187_1302, A0A231G681), opgD (SAMN04490187_2034, A0A231GJ75), mdoH (FHG55_01750, A0A5C4L3J4), opgD (FHG55_03905, A0A5C4L4P0), opgG (FHG55_01755, A0A5C4L4U3)
